EMBL GEMs Kushneria aurantia DSM 21353: Folate Metabolism
Organism: Kushneria aurantia DSM 21353
12 reactions and 11 genes.
The model file names no subsystems; reactions are grouped by the subsystem or pathway that their identifiers have in BiGG, VMH, KEGG or MetaCyc, so a group may be only a fragment of its pathway.

1. Folate reductase, EC 1.5.1.3
   NADPH + Folate -> 7,8-Dihydrofolate + NADP+  (cytosol)
   Genes: WP_019951927.1

2. Formimidoyltransferase cyclodeaminase reversible, EC 4.3.1.4
   2 H+ + 5forthf c -> 5,10-Methenyltetrahydrofolate + Ammonium  (cytosol)

3. Methenyltetrahydrofolate cyclohydrolase, EC 3.5.4.9
   H2O + 5,10-Methenyltetrahydrofolate <-> 10-Formyltetrahydrofolate + H+  (cytosol)
   Genes: WP_019950105.1

4. Formyltetrahydrofolate deformylase, EC 3.5.1.10
   10-Formyltetrahydrofolate + H2O -> Formate + H+ + 5,6,7,8-Tetrahydrofolate  (cytosol)
   Genes: WP_019950866.1 or WP_019952206.1 or WP_019952503.1

5. Formimidoyltransferase cyclodeaminase, EC 4.3.1.4
   L-Glutamate + 5forthf c <-> H+ + 5,6,7,8-Tetrahydrofolate + N-Formimidoyl-L-glutamate  (cytosol)

6. Methylenetetrahydrofolate dehydrogenase (NADP), EC 1.5.1.5
   5,10-Methylenetetrahydrofolate + NADP+ <-> 5,10-Methenyltetrahydrofolate + NADPH  (cytosol)
   Genes: WP_019950105.1

7. Tetrahydrofolate aminomethyltransferase, EC 2.1.2.10
   H2O + 5,10-Methenyltetrahydrofolate -> 5-Formyltetrahydrofolate + H+  (cytosol)
   Genes: WP_019951334.1

8. Aminomethyltransferase, EC 2.1.2.10
   5-Formyltetrahydrofolate + H+ -> H2O + 5,10-Methenyltetrahydrofolate  (cytosol)
   Genes: WP_019950401.1

9. Glycolaldehyde dehydrogenase, EC 1.2.1.21
   Glycolaldehyde + H2O + NAD+ -> Glycolate + 2 H+ + NADH  (cytosol)

10. 2-amino-4-hydroxy-6-hydroxymethyldihydropteridine diphosphokinase
   ATP + 2 Amino 4 hydroxy 6 hydroxymethyl 7 8 dihydropteridine -> AMP + H+ + 2 Amino 4 hydroxy 6 hydroxymethyl 7 8 dihydropteridine diphosphate  (cytosol)
   Genes: WP_019952570.1 or WP_019952606.1

11. Dihydropteroate synthase, EC 2.5.1.15
   4-Aminobenzoate + 2 Amino 4 hydroxy 6 hydroxymethyl 7 8 dihydropteridine diphosphate -> Dihydropteroate + Diphosphate  (cytosol)
   Genes: WP_019952555.1

12. 5 10 methylenetetrahydrofolatereductase  NADPH, EC 1.5.1.20
   2 H+ + 5,10-Methylenetetrahydrofolate + NADPH -> 5-Methyltetrahydrofolate + NADP+  (cytosol)
   Genes: WP_019952925.1